cis-zeatin biosynthesis

Organism: Zea mays
Source: MaizeCyc Gramene table (computationally predicted pathway/genome database)

Reactions in order:
1. prenyl diphosphate + an adenosine37 in tRNA => N6-(3-methylbut-2-en-1-yl)-adenosine37 in tRNA + diphosphate (EC 2.5.1.75; RXN0-6274)
   enzyme: Adenylate dimethylallyltransferase, encoded by GBWI-76537, GBWI-79000, GBWI-80007, GBWI-56759, GBWI-74311, GBWI-87883, GBWI-64479, GBWI-58219, GBWI-63989
   enzyme: tRNA dimethylallyltransferase, encoded by GBWI-75092
   enzyme: Nucleoside-triphosphatase, encoded by GBWI-61905
2. N6-(3-methylbut-2-en-1-yl)-adenosine37 in tRNA + dioxygen + a reduced two electron carrier => cis-hydroxy-prenyl-tRNA + H2O + an oxidized electron carrier (RXN-4544)
   no enzyme is linked to this step in the database
3. cis-hydroxy-prenyl-tRNA => cis-zeatin riboside monophosphate (RXN-4545)
   no enzyme is linked to this step in the database
4. cis-zeatin riboside monophosphate + H2O => cis-zeatin riboside + phosphate (RXN-4542)
   no enzyme is linked to this step in the database
5. cis-zeatin riboside + H2O => D-ribofuranose + cis-zeatin (RXN-4541)
   no enzyme is linked to this step in the database

Genes (11): GBWI-76537, GBWI-75092, GBWI-79000, GBWI-80007, GBWI-61905, GBWI-56759, GBWI-74311, GBWI-87883, GBWI-64479, GBWI-58219, GBWI-63989

Identifier: PWY-2781
Synonyms: cis-cytokinins biosynthesis; tRNA-dependent cytokinin biosynthesis
Pathway class: Cytokinin Biosynthesis
Linked pathways: cis-zeatin -> cytokinins-O-glucoside biosynthesis; prenyl diphosphate -> mevalonate pathway I
Evidence in the reference record: experimental
References: PMID 14726522, 11999372

Summary (from the reference record of this pathway):
General Information: cytokinins have profound physiological roles in plants, e.g. promotion of cell division, release of lateral buds from apical dominance, and delay of senescence. The biological activity of cytokinins have long been studied. However, the uncertainty persists as to how different classes of cytokinins play different roles in plant development. The main form of cytokinin in plant cytoplasmic prenylated-tRNAs is cis-zeatin. Although cis-zeatins can sometimes be found in plants in the tRNA-free form [PMID 12228609], and even be the predominant form of cytokinins in the species Cicer arietinum [PMID 9701607], the physiological relevance of cis-hydroxylated cytokinins remains unclear. Indeed, in plants, it has been shown that cis-cytokinins have only low activity. The most biologically-relevant cytokinins have a trans-hydroxylated N6 side-chain. With the uncovered existence of a zeatin cis-trans isomerase [PMID 12231873] came the postulate that cis-type cytokinins could contribute to the synthesis of trans-type cytokinins. This possibility is however thought to be improbable [PMID 14726522]. In Arabidopsis thaliana the trans-type cytokinins are synthesized in plastids from DMAPP precursors originating from the plastidic methylerythritol (MEP) pathway (see trans-zeatin biosynthesis), conversely the cis-type cytokinins are synthesized through prenylation of tRNA molecules in the cytosol using DMAPP precursors originating from the cytosolic mevalonate (MVA) pathway. Key Notes on the Enzymes: so far only one enzyme has been characterized for the tRNA-dependent cytokinin biosynthesis in Arabidopsis. The tRNA isopentenyltransferase activity of the enzyme encoded by IPT2 was demonstrated by heterologous expression of the gene in yeast [PMID 11999372]. To date no enzyme able to catalyze the stereo-specific hydroxylation of the isoprene side chain has been found and it is not known whether this hydroxylation step occurs after pentenylation of the tRNA adenine using DMAPP as a substrate or whether an hydroxylated analogue of DMAPP could give cis-zeatin-tRNA directly [PMID 11999372].
